Lipoic acid metabolism - Piliocolobus tephrosceles (Ugandan red Colobus)
KEGG pathway pteh00785
Organism: Piliocolobus tephrosceles (Ugandan red Colobus) (Eukaryotes > Animals > Mammals > Primates)
Derived from the reference map by orthology, which does not show that the pathway is active here.
Class: Metabolism > Metabolism of cofactors and vitamins

[Pyruvate oxidation, pyruvate => acetyl-CoA (module M00307, complete in this genome)]
1. Pyruvate + Thiamin diphosphate => 2-(alpha-Hydroxyethyl)thiamine diphosphate. Pyruvate + Thiamin diphosphate <=> 2-(alpha-Hydroxyethyl)thiamine diphosphate + CO2 (R00014, EC 1.2.4.1). Catalysed by pyruvate dehydrogenase E1 component subunit alpha: PDHA2 (111527142), 111531707, 111533570; pyruvate dehydrogenase E1 component subunit beta: PDHB (111534045).
2. 2-(alpha-Hydroxyethyl)thiamine diphosphate + Enzyme N6-(lipoyl)lysine <=> [Dihydrolipoyllysine-residue acetyltransferase] S-acetyldihydrolipoyllysine + Thiamin diphosphate (R03270, EC 1.2.4.1). Catalysed by pyruvate dehydrogenase E1 component subunit alpha: PDHA2, 111531707, 111533570; pyruvate dehydrogenase E1 component subunit beta: PDHB.
3. [Dihydrolipoyllysine-residue acetyltransferase] S-acetyldihydrolipoyllysine => Acetyl-CoA + Enzyme N6-(dihydrolipoyl)lysine. Acetyl-CoA + Enzyme N6-(dihydrolipoyl)lysine <=> CoA + [Dihydrolipoyllysine-residue acetyltransferase] S-acetyldihydrolipoyllysine (R02569, EC 2.3.1.12). Catalysed by pyruvate dehydrogenase E2 component (dihydrolipoyllysine-residue acetyltransferase): DLAT (111540130).
* Alternative to steps 1-3: Pyruvate => Acetyl-CoA. Pyruvate + CoA + NAD+ <=> Acetyl-CoA + CO2 + NADH + H+ (R00209, EC 1.2.1.104). Catalysed by pyruvate dehydrogenase E1 component subunit alpha: PDHA2, 111531707, 111533570; pyruvate dehydrogenase E1 component subunit beta: PDHB; dihydrolipoyl dehydrogenase: DLD (111520374); pyruvate dehydrogenase E2 component (dihydrolipoyllysine-residue acetyltransferase): DLAT.
4. Enzyme N6-(dihydrolipoyl)lysine <=> Enzyme N6-(lipoyl)lysine. Enzyme N6-(dihydrolipoyl)lysine + NAD+ <=> Enzyme N6-(lipoyl)lysine + NADH + H+ (R07618, EC 1.8.1.4). Catalysed by dihydrolipoyl dehydrogenase: DLD.

[Glycine cleavage system (module M00621, complete in this genome)]
1. Glycine + Lipoylprotein <=> [Protein]-S8-aminomethyldihydrolipoyllysine + CO2 (R03425, EC 1.4.4.2). Catalysed by glycine cleavage system P protein (glycine dehydrogenase): GLDC (111543288).
2. [Protein]-S8-aminomethyldihydrolipoyllysine + Tetrahydrofolate <=> Dihydrolipoylprotein + 5,10-Methylenetetrahydrofolate + Ammonia (R04125, EC 2.1.2.10). Catalysed by glycine cleavage system T protein (aminomethyltransferase): AMT (111555590).
3. Dihydrolipoylprotein <=> Lipoylprotein. Dihydrolipoylprotein + NAD+ <=> Lipoylprotein + NADH + H+ (R03815, EC 1.8.1.4). Catalysed by dihydrolipoyl dehydrogenase: DLD.
4. From the substrate of step 2: Glycine + Tetrahydrofolate => Ammonia + 5,10-Methylenetetrahydrofolate. Glycine + Tetrahydrofolate + NAD+ <=> 5,10-Methylenetetrahydrofolate + Ammonia + CO2 + NADH + H+ (R01221, EC 1.4.1.27). Catalysed by glycine cleavage system P protein (glycine dehydrogenase): GLDC; dihydrolipoyl dehydrogenase: DLD; glycine cleavage system T protein (aminomethyltransferase): AMT; glycine cleavage system H protein: GCSH (111552550).

[Lipoic acid biosynthesis, animals and bacteria, octanoyl-ACP => dihydrolipoyl-H => dihydrolipoyl-E2 (module M00883, complete in this genome)]
1. Octanoyl-[acp] => [Glycine cleavage system H]-N6-octanoyl-L-lysine. Octanoyl-[acp] + Glycine cleavage system H <=> [Glycine cleavage system H]-N6-octanoyl-L-lysine + Acyl-carrier protein (R12428, EC 2.3.1.181). Catalysed by lipoyl(octanoyl) transferase 2: LIPT2 (111540847).
2. [Glycine cleavage system H]-N6-octanoyl-L-lysine => Dihydrolipoylprotein. [Glycine cleavage system H]-N6-octanoyl-L-lysine + [Fe-S] cluster scaffold protein carrying a [4Fe-4S]2+ cluster + 2 S-Adenosyl-L-methionine + 2 Reduced [2Fe-2S] ferredoxin + 8 H+ <=> Dihydrolipoylprotein + [Fe-S] cluster scaffold protein + 2 Hydrogen sulfide + 4 Fe2+ + 2 L-Methionine + 2 5'-Deoxyadenosine + 2 Oxidized [2Fe-2S] ferredoxin (R12424, EC 2.8.1.8). Catalysed by lipoyl synthase: LIAS (111550898).
3. Dihydrolipoylprotein => Enzyme N6-(dihydrolipoyl)lysine. Dihydrolipoylprotein + Lipoyl-carrier protein E2 <=> Glycine cleavage system H + Enzyme N6-(dihydrolipoyl)lysine (R12432, EC 2.3.1.204). Catalysed by lipoyltransferase 1: LIPT1 (111542197).

[Lipoic acid biosynthesis, plants and bacteria, octanoyl-ACP => dihydrolipoyl-E2/H (module M00881, partly present)]
1. Octanoyl-[acp] => [Lipoyl-carrier protein E2]-N6-octanoyl-L-lysine. Octanoyl-[acp] + Lipoyl-carrier protein E2 <=> [Lipoyl-carrier protein E2]-N6-octanoyl-L-lysine + Acyl-carrier protein (R12427, EC 2.3.1.181). Catalysed by lipoyltransferase 1: LIPT1.
2. [Lipoyl-carrier protein E2]-N6-octanoyl-L-lysine => Enzyme N6-(dihydrolipoyl)lysine. [Lipoyl-carrier protein E2]-N6-octanoyl-L-lysine + [Fe-S] cluster scaffold protein carrying a [4Fe-4S]2+ cluster + 2 S-Adenosyl-L-methionine + 2 Reduced [2Fe-2S] ferredoxin + 8 H+ <=> Enzyme N6-(dihydrolipoyl)lysine + [Fe-S] cluster scaffold protein + 2 Hydrogen sulfide + 4 Fe2+ + 2 L-Methionine + 2 5'-Deoxyadenosine + 2 Oxidized [2Fe-2S] ferredoxin (R12423, EC 2.8.1.8). Catalysed by lipoyl synthase: LIAS.
3. From the substrate of step 1: Octanoyl-[acp] => [Glycine cleavage system H]-N6-octanoyl-L-lysine. Reaction R12428 (LIPT2), as in step 1 of module M00883.
4. [Glycine cleavage system H]-N6-octanoyl-L-lysine => Dihydrolipoylprotein. Reaction R12424 (LIAS), as in step 2 of module M00883.

[Further reactions]
* Links Enzyme N6-(dihydrolipoyl)lysine + 2-Methylpropanoyl-CoA and [Dihydrolipoyllysine-residue (2-methylpropanoyl)transferase] S-(2-methylpropanoyl)dihydrolipoyllysine. 2-Methylpropanoyl-CoA + Enzyme N6-(dihydrolipoyl)lysine <=> CoA + [Dihydrolipoyllysine-residue (2-methylpropanoyl)transferase] S-(2-methylpropanoyl)dihydrolipoyllysine (R02662, EC 2.3.1.168). Catalysed by 2-oxoisovalerate dehydrogenase E2 component (dihydrolipoyl transacylase): DBT (111525749).
* Links Enzyme N6-(dihydrolipoyl)lysine + (S)-2-Methylbutanoyl-CoA and [Dihydrolipoyllysine-residue (2-methylpropanoyl)transferase] S-(2-methylbutanoyl)dihydrolipoyllysine. (S)-2-Methylbutanoyl-CoA + Enzyme N6-(dihydrolipoyl)lysine <=> CoA + [Dihydrolipoyllysine-residue (2-methylpropanoyl)transferase] S-(2-methylbutanoyl)dihydrolipoyllysine (R03174, EC 2.3.1.168). Catalysed by 2-oxoisovalerate dehydrogenase E2 component (dihydrolipoyl transacylase): DBT.
* Links Enzyme N6-(dihydrolipoyl)lysine + 3-Methylbutanoyl-CoA and [Dihydrolipoyllysine-residue (2-methylpropanoyl)transferase] S-(3-methylbutanoyl)dihydrolipoyllysine. 3-Methylbutanoyl-CoA + Enzyme N6-(dihydrolipoyl)lysine <=> CoA + [Dihydrolipoyllysine-residue (2-methylpropanoyl)transferase] S-(3-methylbutanoyl)dihydrolipoyllysine (R04097, EC 2.3.1.168). Catalysed by 2-oxoisovalerate dehydrogenase E2 component (dihydrolipoyl transacylase): DBT.
* 2-Oxoglutarate + Thiamin diphosphate => 3-Carboxy-1-hydroxypropyl-ThPP. 2-Oxoglutarate + Thiamin diphosphate <=> 3-Carboxy-1-hydroxypropyl-ThPP + CO2 (R00621, EC 1.2.4.2). Catalysed by 2-oxoglutarate dehydrogenase E1 component: OGDH (111552314), OGDHL (111554536).
* 3-Carboxy-1-hydroxypropyl-ThPP + Enzyme N6-(lipoyl)lysine <=> [Dihydrolipoyllysine-residue succinyltransferase] S-succinyldihydrolipoyllysine + Thiamin diphosphate (R03316, EC 1.2.4.2). Catalysed by 2-oxoglutarate dehydrogenase E1 component: OGDH, OGDHL.
* Links Thiamin diphosphate + 3-Methyl-2-oxobutanoic acid and 2-Methyl-1-hydroxypropyl-ThPP. 3-Methyl-2-oxobutanoic acid + Thiamin diphosphate <=> 2-Methyl-1-hydroxypropyl-ThPP + CO2 (R07599, EC 1.2.4.4). Catalysed by 2-oxoisovalerate dehydrogenase E1 component subunit alpha: BCKDHA (111554133); 2-oxoisovalerate dehydrogenase E1 component subunit beta: BCKDHB (111549880).
* Links 2-Methyl-1-hydroxypropyl-ThPP + Enzyme N6-(lipoyl)lysine and Thiamin diphosphate + [Dihydrolipoyllysine-residue (2-methylpropanoyl)transferase] S-(2-methylpropanoyl)dihydrolipoyllysine. 2-Methyl-1-hydroxypropyl-ThPP + Enzyme N6-(lipoyl)lysine <=> [Dihydrolipoyllysine-residue (2-methylpropanoyl)transferase] S-(2-methylpropanoyl)dihydrolipoyllysine + Thiamin diphosphate (R07600, EC 1.2.4.4). Catalysed by 2-oxoisovalerate dehydrogenase E1 component subunit alpha: BCKDHA; 2-oxoisovalerate dehydrogenase E1 component subunit beta: BCKDHB.
* Links Thiamin diphosphate + 4-Methyl-2-oxopentanoate and 3-Methyl-1-hydroxybutyl-ThPP. 4-Methyl-2-oxopentanoate + Thiamin diphosphate <=> 3-Methyl-1-hydroxybutyl-ThPP + CO2 (R07601, EC 1.2.4.4). Catalysed by 2-oxoisovalerate dehydrogenase E1 component subunit alpha: BCKDHA; 2-oxoisovalerate dehydrogenase E1 component subunit beta: BCKDHB.
* Links 3-Methyl-1-hydroxybutyl-ThPP + Enzyme N6-(lipoyl)lysine and Thiamin diphosphate + [Dihydrolipoyllysine-residue (2-methylpropanoyl)transferase] S-(3-methylbutanoyl)dihydrolipoyllysine. 3-Methyl-1-hydroxybutyl-ThPP + Enzyme N6-(lipoyl)lysine <=> [Dihydrolipoyllysine-residue (2-methylpropanoyl)transferase] S-(3-methylbutanoyl)dihydrolipoyllysine + Thiamin diphosphate (R07602, EC 1.2.4.4). Catalysed by 2-oxoisovalerate dehydrogenase E1 component subunit alpha: BCKDHA; 2-oxoisovalerate dehydrogenase E1 component subunit beta: BCKDHB.
* Links Thiamin diphosphate + (S)-3-Methyl-2-oxopentanoic acid and 2-Methyl-1-hydroxybutyl-ThPP. (S)-3-Methyl-2-oxopentanoic acid + Thiamin diphosphate <=> 2-Methyl-1-hydroxybutyl-ThPP + CO2 (R07603, EC 1.2.4.4). Catalysed by 2-oxoisovalerate dehydrogenase E1 component subunit alpha: BCKDHA; 2-oxoisovalerate dehydrogenase E1 component subunit beta: BCKDHB.
* Links 2-Methyl-1-hydroxybutyl-ThPP + Enzyme N6-(lipoyl)lysine and Thiamin diphosphate + [Dihydrolipoyllysine-residue (2-methylpropanoyl)transferase] S-(2-methylbutanoyl)dihydrolipoyllysine. 2-Methyl-1-hydroxybutyl-ThPP + Enzyme N6-(lipoyl)lysine <=> [Dihydrolipoyllysine-residue (2-methylpropanoyl)transferase] S-(2-methylbutanoyl)dihydrolipoyllysine + Thiamin diphosphate (R07604, EC 1.2.4.4). Catalysed by 2-oxoisovalerate dehydrogenase E1 component subunit alpha: BCKDHA; 2-oxoisovalerate dehydrogenase E1 component subunit beta: BCKDHB.
* Thiamin diphosphate + 2-Oxoadipate => 4-Carboxy-1-hydroxybutyryl-ThPP. 2-Oxoadipate + Thiamin diphosphate <=> 4-Carboxy-1-hydroxybutyryl-ThPP + CO2 (R13166, EC 1.2.4.-). Catalysed by 2-oxoadipate dehydrogenase E1 component: DHTKD1 (111550054).
* 4-Carboxy-1-hydroxybutyryl-ThPP + Enzyme N6-(lipoyl)lysine <=> [Dihydrolipoyllysine-residue succinyltransferase] S-glutaryldihydrolipoyllysine + Thiamin diphosphate (R13167, EC 1.2.4.-). Catalysed by 2-oxoadipate dehydrogenase E1 component: DHTKD1.
* [Dihydrolipoyllysine-residue succinyltransferase] S-glutaryldihydrolipoyllysine => Enzyme N6-(dihydrolipoyl)lysine + Glutaryl-CoA. Glutaryl-CoA + Enzyme N6-(dihydrolipoyl)lysine <=> CoA + [Dihydrolipoyllysine-residue succinyltransferase] S-glutaryldihydrolipoyllysine (R02571, EC 2.3.1.61). Catalysed by 2-oxoglutarate dehydrogenase E2 component (dihydrolipoamide succinyltransferase): DLST (111520963).
* [Dihydrolipoyllysine-residue succinyltransferase] S-succinyldihydrolipoyllysine => Succinyl-CoA + Enzyme N6-(dihydrolipoyl)lysine. Succinyl-CoA + Enzyme N6-(dihydrolipoyl)lysine <=> CoA + [Dihydrolipoyllysine-residue succinyltransferase] S-succinyldihydrolipoyllysine (R02570, EC 2.3.1.61). Catalysed by 2-oxoglutarate dehydrogenase E2 component (dihydrolipoamide succinyltransferase): DLST.
* (R)-Lipoate => Lipoyl-AMP. ATP + (R)-Lipoate <=> Diphosphate + Lipoyl-AMP (R07770, EC 6.3.1.20). Catalysed by medium-chain acyl-CoA ligase / lipoate-activating enzyme: ACSM1 (111551197).
* Lipoyl-AMP => Enzyme N6-(lipoyl)lysine. Lipoyl-AMP + Lipoyl-carrier protein E2 <=> Enzyme N6-(lipoyl)lysine + AMP (R12450). Catalysed by lipoyltransferase 1: LIPT1.

[Modules complete in this genome]
* Glycine cleavage system (M00621)
* Pyruvate oxidation, pyruvate => acetyl-CoA (M00307)
* Lipoic acid biosynthesis, eukaryotes, octanoyl-ACP => dihydrolipoyl-H (M00882)
* Lipoic acid biosynthesis, animals and bacteria, octanoyl-ACP => dihydrolipoyl-H => dihydrolipoyl-E2 (M00883)
